Nucleotide sugar metabolism in Eggerthella lenta 1160AFAA
Subsystem of AGORA2 Eggerthella lenta 1160AFAA, a genome-scale metabolic model of Eggerthella lenta 1160AFAA, version 2.01. It holds 3 reactions and 6 genes.

1. CDP-3,6-dideoxy-D-glucose 2-epimerase
   CDP-3,6-dideoxy-D-glucose ⇌ CDP-3,6-dideoxy-D-mannose  (cytosol)
   Genes: Eggerthella_lenta_1160AFAABroad.CDS.3245_CDS or Eggerthella_lenta_1160AFAABroad.CDS.3245

2. Glucose-1-Phosphate Thymidylyltransferase, EC 2.7.7.24
   dTTP + D-Glucose 1-phosphate + proton → dTDP-glucose(2-) + Diphosphate  (cytosol)
   Genes: Eggerthella_lenta_1160AFAABroad.CDS.1076_CDS or Eggerthella_lenta_1160AFAABroad.CDS.1076

3. DTDPglucose 4, 6-Dehydratase, EC 4.2.1.46
   dTDP-glucose(2-) → dTDP-4-dehydro-6-deoxy-alpha-D-glucose(2-) + Water  (cytosol)
   Genes: Eggerthella_lenta_1160AFAABroad.CDS.1078 or Eggerthella_lenta_1160AFAABroad.CDS.1078_CDS